Organism: Candidatus Hamiltonella defensa 5AT (Acyrthosiphon pisum). Proteins placed by automatic annotation (unreviewed entries).

Sub-pathway: glutaryl-CoA from L-lysine
Step 6 of 6: dihydrolipoyllysine-residue succinyltransferase (EC 2.3.1.61). Genes: sucB (HDEF_1888, C4K7D6)
  N(6)-[(R)-dihydrolipoyl]-L-lysyl-[protein] + succinyl-CoA = N(6)-[(R)-S(8)-succinyldihydrolipoyl]-L-lysyl-[protein] + CoA [RHEA:15213]

Pathway: L-lysine degradation via saccharopine pathway (amino-acid degradation) in Candidatus Hamiltonella defensa 5AT (Acyrthosiphon pisum).
